UMP biosynthesis via de novo pathway in Algoriphagus aquaeductus

Class: Pyrimidine metabolism. Proteins placed by automatic annotation (unreviewed entries).

Sub-pathway: (S)-dihydroorotate from bicarbonate
Step 1 of 3: carbamoyl-phosphate synthase (glutamine-hydrolyzing) (EC 6.3.5.5); glutaminase (EC 3.5.1.2). Genes: carA (CLV31_106146, A0A326RQG5)
  hydrogencarbonate + L-glutamine + 2 ATP + H2O = carbamoyl phosphate + L-glutamate + 2 ADP + phosphate + 2 H(+) [RHEA:18633]
  L-glutamine + H2O = L-glutamate + NH4(+) [RHEA:15889]
Step 2 of 3: aspartate carbamoyltransferase (EC 2.1.3.2). Genes: pyrB (CLV31_10350, A0A326RVN4)
  carbamoyl phosphate + L-aspartate = N-carbamoyl-L-aspartate + phosphate + H(+) [RHEA:20013]

Sub-pathway: orotate from (S)-dihydroorotate (quinone route)
Step 1 of 1: dihydroorotate dehydrogenase (quinone) (EC 1.3.5.2). Genes: pyrD (CLV31_12815, A0A326RJC1)
  (S)-dihydroorotate + a quinone = orotate + a quinol [RHEA:30187]

Sub-pathway: UMP from orotate
Step 1 of 2: orotate phosphoribosyltransferase (EC 2.4.2.10). Genes: pyrE (CLV31_101370, A0A326S0C6)
  orotidine 5'-phosphate + diphosphate = orotate + 5-phospho-alpha-D-ribose 1-diphosphate [RHEA:10380]
Step 2 of 2: orotidine-5'-phosphate decarboxylase (EC 4.1.1.23). Genes: pyrF (CLV31_11144, A0A326RMZ8)
  orotidine 5'-phosphate + H(+) = UMP + CO2 [RHEA:11596]
